Glutamate metabolism in Christensenella minuta DSM 22607
Subsystem of AGORA2 Christensenella minuta DSM 22607, a genome-scale metabolic model of Christensenella minuta DSM 22607, version 2.01. It holds 6 reactions and 9 genes.

- D-Glutamate <-> L-glutamate in the cytosol. glutamate racemase (EC 5.1.1.3), encoded by BBD37_RS03320.
- 4-Aminobutanoate + 2-Oxoglutarate <-> L-glutamate + Succinic semialdehyde in the cytosol. 4-aminobutyrate transaminase (EC 2.6.1.19), encoded by BBD37_RS08000.
- ATP + L-glutamate + Ammonium -> ADP + L-glutamine + H+ + phosphate in the cytosol. Glutamine Synthetase (EC 6.3.1.2), encoded by BBD37_RS05700 or BBD37_RS11000.
- 2 L-glutamate + NADP+ <-> 2-Oxoglutarate + L-glutamine + H+ + NADPH in the cytosol. L-Glutamate:NADP+ oxidoreductase (transaminating) (EC 1.4.1.13), encoded by BBD37_RS07930 and (BBD37_RS04530 or BBD37_RS05710).
- L-glutamate + H2O + NADP+ <-> 2-Oxoglutarate + H+ + NADPH + Ammonium in the cytosol. glutamate dehydrogenase (NADP) (EC 1.4.1.4), encoded by BBD37_RS01495.
- L-glutamate + H+ -> 4-Aminobutanoate + CO2 in the cytosol. Glutamate Decarboxylase (EC 4.1.1.15), encoded by BBD37_RS12640.

Genes: BBD37_RS08000, BBD37_RS05700, BBD37_RS11000, BBD37_RS12640, BBD37_RS01495, BBD37_RS07930, BBD37_RS04530, BBD37_RS05710, BBD37_RS03320